MapMan bin: Secondary metabolism > terpenoids > carotenoid biosynthesis > carotenes > phytoene desaturase (PDS)
Species: Medicago truncatula
Database: MapMan bin assignment (PLAZA 5.0)
Identifier: 9.1.6.1.2
Parent bin: Secondary metabolism > terpenoids > carotenoid biosynthesis > carotenes

Genes assigned to this bin (1):
- Medtr3g084830
